Protein neddylation in Sagittarius serpentarius

Class: Protein modification. Proteins placed by automatic annotation (unreviewed entries).

Other members. Genes: Nae1 (SAGSER_R12131, A0A7L2HYK5)
